EMBL GEMs Sphaerochaeta pleomorpha str Grapes: Folate Metabolism
Organism: Sphaerochaeta pleomorpha str Grapes
9 reactions and 7 genes.
The model file names no subsystems; reactions are grouped by the subsystem or pathway that their identifiers have in BiGG, VMH, KEGG or MetaCyc, so a group may be only a fragment of its pathway.

- 2-Amino-4-hydroxy-6-(erythro-1,2,3-trihydroxypropyl)dihydropteridine triphosphate + 3 H2O -> Dihydroneopterin + 2 H+ + 3 Phosphate in the cytosol. Alkaline phosphatase  Dihydroneopterin (EC 3.1.3.1), encoded by WP_014270592.1.
- Glycolaldehyde + H2O + NAD+ -> Glycolate + 2 H+ + NADH in the cytosol. Glycolaldehyde dehydrogenase (EC 1.2.1.21), encoded by WP_014269308.1.
- ATP + 2 Amino 4 hydroxy 6 hydroxymethyl 7 8 dihydropteridine -> AMP + H+ + 2 Amino 4 hydroxy 6 hydroxymethyl 7 8 dihydropteridine diphosphate in the cytosol. 2-amino-4-hydroxy-6-hydroxymethyldihydropteridine diphosphokinase, encoded by WP_014269669.1.
- 4-Aminobenzoate + 2 Amino 4 hydroxy 6 hydroxymethyl 7 8 dihydropteridine diphosphate -> Dihydropteroate + Diphosphate in the cytosol. Dihydropteroate synthase (EC 2.5.1.15), encoded by WP_041385010.1.
- 5,10-Methylenetetrahydrofolate + NADP+ <-> 5,10-Methenyltetrahydrofolate + NADPH in the cytosol. Methylenetetrahydrofolate dehydrogenase (NADP) (EC 1.5.1.5), encoded by WP_014269077.1.
- H2O + 5,10-Methenyltetrahydrofolate <-> 10-Formyltetrahydrofolate + H+ in the cytosol. Methenyltetrahydrofolate cyclohydrolase (EC 3.5.4.9), encoded by WP_014269077.1.
- 10-Formyltetrahydrofolate + H2O -> Formate + H+ + 5,6,7,8-Tetrahydrofolate in the cytosol. Formyltetrahydrofolate deformylase (EC 3.5.1.10), encoded by WP_014269462.1.
- ATP + Formate + 5,6,7,8-Tetrahydrofolate -> 10-Formyltetrahydrofolate + ADP + Phosphate in the cytosol. Formate-tetrahydrofolate ligase (EC 6.3.4.3), encoded by WP_014269077.1.
- 2 H+ + 5,10-Methylenetetrahydrofolate + NADPH -> 5-Methyltetrahydrofolate + NADP+ in the cytosol. 5 10 methylenetetrahydrofolatereductase  NADPH (EC 1.5.1.20), encoded by WP_014270522.1.